Isopentenyl diphosphate biosynthesis via mevalonate pathway in Haloplanus salinus

Class: Isoprenoid biosynthesis. Proteins placed by automatic annotation (unreviewed entries).

Sub-pathway: isopentenyl diphosphate from (R)-mevalonate
Step 1 of 3: mevalonate kinase (EC 2.7.1.36). Genes: mvk (DU504_00595, A0A368N9F7)
  (R)-mevalonate + ATP = (R)-5-phosphomevalonate + ADP + H(+) [RHEA:17065]
